AGORA2 Colibacter massiliensis DSM 103304: Plant polysaccharide degradation
Organism: Colibacter massiliensis DSM 103304
3 reactions.

1. a-galactosidase (melibiose), EC 3.2.1.22
   H2O + Melibiose → D-Galactose + D-glucose  (cytosol)

2. Raffinose galactohydrolase, EC 3.2.1.22
   H2O + Raffinose → D-Galactose + Sucrose  (cytosol)

3. sucrose hydrolyzing enzyme, EC 3.2.1.26
   H2O + Sucrose → D-Fructose + D-glucose  (cytosol)